MapMan bin: Protein biosynthesis > organelle machinery > mitochondrial ribosome biogenesis > large ribosomal subunit proteome > component bL36m
Species: Arabidopsis thaliana
Database: MapMan bin assignment (MapMan store resource 532)
Identifier: 17.6.1.2.30
Parent bin: Protein biosynthesis > organelle machinery > mitochondrial ribosome biogenesis > large ribosomal subunit proteome

Genes assigned to this bin (1):
- AT5G20180 (Ribosomal protein L36)
